Organism: Olea europaea
Source: MapMan bin assignment (PLAZA 5.0)

Response regulator kinase (1):
Oeu039540.1

Transcription factor (4):
Oeu009983.1 Oeu038539.1 Oeu041395.2 Oeu041396.1

MapMan bin: Nutrient uptake > nitrogen assimilation > nitrate uptake system > nitrate-CPK-NLP signalling network
Identifier: 25.1.2.4
Parent bin: Nutrient uptake > nitrogen assimilation > nitrate uptake system
Child terms with annotated genes: Nutrient uptake > nitrogen assimilation > nitrate uptake system > nitrate-CPK-NLP signalling network > nitrate response regulator kinase (CPK10/30) (1); Nutrient uptake > nitrogen assimilation > nitrate uptake system > nitrate-CPK-NLP signalling network > transcription factor (NLP6/7) (4)
